Bacterial secretion system - Bacillus xiamenensis
KEGG pathway bxi03070
Organism: Bacillus xiamenensis (Prokaryotes > Bacteria > Bacilli > Bacillus)
The steps and any description are KEGG's general ones. This genome's genes are matched to them by orthology.
Class: Environmental Information Processing > Membrane transport

Gram-negative bacteria secrete a wide range of proteins whose functions include biogenesis of organelles, such as pilli and flagella, nutrient acquisition, virulence, and efflux of drugs and other toxins. Six distinct secretion systems have been shown to mediate protein export through the inner and outer membranes of Gram-negative bacteria. These pathways are highly conserved throughout the Gram-negative bacterial species. In Gram-positive bacteria, secreted proteins are commonly translocated across the single membrane by the Sec pathway or the two-arginine (Tat) pathway.

Genes:
BK049_14955: protein translocase subunit SecDF [K12257]
BK049_07580: preprotein translocase subunit SecE [K03073]
BK049_11580: preprotein translocase subunit SecG [K03075]
BK049_07400: preprotein translocase subunit SecY [K03076]
BK049_14930: preprotein translocase subunit YajC [K03210]
BK049_08310: OxaA precursor [K03217]
BK049_16280: OxaA precursor [K03217]
BK049_10960: preprotein translocase subunit SecA [K03070; EC 7.4.2.8]
BK049_00605: signal recognition particle-docking protein FtsY [K03110]
BK049_00595: signal recognition particle protein [K03106; EC 3.6.5.4]
BK049_05300: Sec-independent protein translocase TatA [K03116]
BK049_05295: twin arginine-targeting protein translocase TatC [K03118]
